Murein Recycling in Eubacterium uniforme ATCC 35992
Subsystem of EMBL GEMs Eubacterium uniforme ATCC 35992, a genome-scale metabolic model of Eubacterium uniforme ATCC 35992. It holds 8 reactions and 2 genes.
The model file names no subsystems; reactions are grouped by the subsystem or pathway that their identifiers have in BiGG, VMH, KEGG or MetaCyc, so a group may be only a fragment of its pathway.

- H2O + Two disacharide linked murein units, pentapeptide corsslinked tripeptide (A2pm->A2pm) (middle of chain) → Two linked disacharide pentapeptide and tripeptide murein units (uncrosslinked, middle of chain) in the periplasm. Murein L,D-endopeptidase (murein5px3p) (periplasm), encoded by WP_078766648.1.
- Two linked disacharide tetrapeptide and tripeptide murein units (uncrosslinked, middle of chain) → N-Acetyl-D-glucosamine(anhydrous)N-Acetylmuramyl-tripeptide + N-Acetyl-D-glucosamine(anhydrous)N-Acetylmuramyl-tetrapeptide in the periplasm. Murein lytic transglycosylase (murein4p3p) (periplasm), no gene assigned.
- N-Acetyl-D-glucosamine(anhydrous)N-Acetylmuramyl-tripeptide + H2O → L-alanine-D-glutamate-meso-2,6-diaminoheptanedioate + N-Acetyl-D-glucosamine(anhydrous)N-Acetylmuramic acid in the periplasm. N-Acetyl-D-glucosamine(anhydrous)N-Acetylmuramyl-tripeptide amidase (periplasm), no gene assigned.
- ATP [cytosol] + H2O [cytosol] + L-alanine-D-glutamate-meso-2,6-diaminoheptanedioate [periplasm] → L-alanine-D-glutamate-meso-2,6-diaminoheptanedioate [cytosol] + ADP [cytosol] + H+ [cytosol] + Phosphate [cytosol]. Tripeptide (LalaDgluMdap) transport via ABC system (periplasm), no gene assigned.
- L-alanine-D-glutamate-meso-2,6-diaminoheptanedioate + H2O → Meso-2,6-Diaminoheptanedioate + L-alanine-D-glutamate in the cytosol. L-alanyl-gamma-D-glutamyl-meso-diaminopimelate hydrolase, no gene assigned.
- L-alanine-D-glutamate ⇌ L-alanine-L-glutamate in the cytosol. L-alanyl-gamma-glutamate epimerase (EC 5.1.1.20), no gene assigned.
- L-alanine-L-glutamate + H2O → L-Alanine + L-Glutamate in the cytosol. L-alanyl-gamma-L-glutamate peptidase (EC 3.4.13.18), encoded by WP_078765168.1.
- N-Acetyl-D-glucosamine(anhydrous)N-Acetylmuramyl-tetrapeptide + H2O → L-alanine-D-glutamate-meso-2,6-diaminoheptanedioate-D-alanine + N-Acetyl-D-glucosamine(anhydrous)N-Acetylmuramic acid in the periplasm. N-Acetyl-D-glucosamine(anhydrous)N-Acetylmuramyl-tetrapeptide amidase (periplasm), no gene assigned.

Genes: WP_078765168.1, WP_078766648.1